MapMan bin: Enzyme classification > EC_1 oxidoreductases
Species: Cenchrus purpureus
Database: MapMan bin assignment (PLAZA 5.0)
Identifier: 50.1
Parent bin: Enzyme classification
Child terms with annotated genes: Enzyme classification > EC_1 oxidoreductases > EC_1.1 oxidoreductase acting on CH-OH group of donor (229); Enzyme classification > EC_1 oxidoreductases > EC_1.10 oxidoreductase acting on diphenol or related substance as donor (171); Enzyme classification > EC_1 oxidoreductases > EC_1.11 oxidoreductase acting on peroxide as acceptor (1); Enzyme classification > EC_1 oxidoreductases > EC_1.13 oxidoreductase acting on single donor with incorporation of molecular oxygen (oxygenase) (31); Enzyme classification > EC_1 oxidoreductases > EC_1.14 oxidoreductase acting on paired donor with incorporation or reduction of molecular oxygen (1018); Enzyme classification > EC_1 oxidoreductases > EC_1.17 oxidoreductase acting on CH or CH2 group (8); Enzyme classification > EC_1 oxidoreductases > EC_1.18 oxidoreductase acting on iron-sulfur protein as donor (6); Enzyme classification > EC_1 oxidoreductases > EC_1.2 oxidoreductase acting on aldehyde or oxo group of donor (20); Enzyme classification > EC_1 oxidoreductases > EC_1.3 oxidoreductase acting on CH-CH group of donor (127); Enzyme classification > EC_1 oxidoreductases > EC_1.4 oxidoreductase acting on CH-NH2 group of donor (9); Enzyme classification > EC_1 oxidoreductases > EC_1.5 oxidoreductase acting on CH-NH group of donor (4); Enzyme classification > EC_1 oxidoreductases > EC_1.6 oxidoreductase acting on NADH or NADPH (4); Enzyme classification > EC_1 oxidoreductases > EC_1.7 oxidoreductase acting on other nitrogenous compound as donor (1); Enzyme classification > EC_1 oxidoreductases > EC_1.8 oxidoreductase acting on sulfur group of donor (5)

Enzyme classification > EC_1 oxidoreductases > EC_1.1 oxidoreductase acting on CH-OH group of donor (229):
GWHGAORA061810, GWHGAORA010984, GWHGAORA028591, GWHGAORA003304, GWHGAORA022137, GWHGAORA064243, GWHGAORA064756, GWHGAORA010067, GWHGAORA010946, GWHGAORA045439, GWHGAORA006420, GWHGAORA013186, GWHGAORA000924, GWHGAORA008195, GWHGAORA000922, GWHGAORA022143, GWHGAORA000425, GWHGAORA016309, GWHGAORA042365, GWHGAORA022138, GWHGAORA054790, GWHGAORA023362, GWHGAORA064824, GWHGAORA035012, GWHGAORA059038,
GWHGAORA024361, GWHGAORA022103, GWHGAORA022105, GWHGAORA002835, GWHGAORA003195, GWHGAORA022104, GWHGAORA064127, GWHGAORA043961, GWHGAORA010945, GWHGAORA008191, GWHGAORA038136, GWHGAORA013069, GWHGAORA000151, GWHGAORA046756, GWHGAORA063992, GWHGAORA016609, GWHGAORA022117, GWHGAORA064300, GWHGAORA022780, GWHGAORA033936, GWHGAORA057286, GWHGAORA050000, GWHGAORA038890, GWHGAORA059760, GWHGAORA003197,
GWHGAORA000169, GWHGAORA023451, GWHGAORA000165, GWHGAORA045437, GWHGAORA038137, GWHGAORA019052, GWHGAORA014577, GWHGAORA022112, GWHGAORA011658, GWHGAORA019073, GWHGAORA035014, GWHGAORA023452, GWHGAORA008718, GWHGAORA000127, GWHGAORA008193, GWHGAORA064972, GWHGAORA061814, GWHGAORA030966, GWHGAORA022141, GWHGAORA000927, GWHGAORA013073, GWHGAORA032223, GWHGAORA043251, GWHGAORA000156, GWHGAORA060651,
GWHGAORA024630, GWHGAORA043960, GWHGAORA008197, GWHGAORA003952, GWHGAORA000162, GWHGAORA008196, GWHGAORA022114, GWHGAORA038161, GWHGAORA061813, GWHGAORA023454, GWHGAORA000168, GWHGAORA055419, GWHGAORA023450, GWHGAORA038841, GWHGAORA030965, GWHGAORA043248, GWHGAORA030937, GWHGAORA064672, GWHGAORA028590, GWHGAORA022815, GWHGAORA012713, GWHGAORA022106, GWHGAORA021441, GWHGAORA003196, GWHGAORA022140,
GWHGAORA018717, GWHGAORA019051, GWHGAORA013070, GWHGAORA034880, GWHGAORA035876, GWHGAORA018046, GWHGAORA019072, GWHGAORA035888, GWHGAORA027068, GWHGAORA046392, GWHGAORA008660, GWHGAORA012716, GWHGAORA018799, GWHGAORA038134, GWHGAORA050434, GWHGAORA036134, GWHGAORA061807, GWHGAORA030325, GWHGAORA044757, GWHGAORA026483, GWHGAORA057935, GWHGAORA023447, GWHGAORA063042, GWHGAORA059181, GWHGAORA029178,
GWHGAORA022781, GWHGAORA022786, GWHGAORA030938, GWHGAORA022809, GWHGAORA054818, GWHGAORA030334, GWHGAORA035887, GWHGAORA059037, GWHGAORA038162, GWHGAORA023475, GWHGAORA043249, GWHGAORA003198, GWHGAORA022116, GWHGAORA024628, GWHGAORA038160, GWHGAORA062424, GWHGAORA049552, GWHGAORA062421, GWHGAORA035010, GWHGAORA062265, GWHGAORA022818, GWHGAORA064670, GWHGAORA020187, GWHGAORA005811, GWHGAORA022111,
GWHGAORA037279, GWHGAORA047605, GWHGAORA059743, GWHGAORA050001, GWHGAORA021487, GWHGAORA043252, GWHGAORA060476, GWHGAORA064677, GWHGAORA064464, GWHGAORA062422, GWHGAORA022785, GWHGAORA056628, GWHGAORA058625, GWHGAORA000163, GWHGAORA038138, GWHGAORA051482, GWHGAORA010944, GWHGAORA031641, GWHGAORA028595, GWHGAORA022139, GWHGAORA044150, GWHGAORA030012, GWHGAORA008729, GWHGAORA009463, GWHGAORA064822,
GWHGAORA059992, GWHGAORA050677, GWHGAORA023448, GWHGAORA000128, GWHGAORA000925, GWHGAORA013072, GWHGAORA008658, GWHGAORA062183, GWHGAORA000154, GWHGAORA046071, GWHGAORA045438, GWHGAORA002005, GWHGAORA052738, GWHGAORA023449, GWHGAORA055418, GWHGAORA008737, GWHGAORA062423, GWHGAORA061815, GWHGAORA059990, GWHGAORA049556, GWHGAORA035877, GWHGAORA022334, GWHGAORA003895, GWHGAORA046076, GWHGAORA018060,
GWHGAORA034697, GWHGAORA051906, GWHGAORA064674, GWHGAORA063994, GWHGAORA023359, GWHGAORA049553, GWHGAORA022789, GWHGAORA022146, GWHGAORA035889, GWHGAORA021336, GWHGAORA022413, GWHGAORA022115, GWHGAORA064679, GWHGAORA064381, GWHGAORA000126, GWHGAORA011657, GWHGAORA035875, GWHGAORA032413, GWHGAORA041012, GWHGAORA000153, GWHGAORA043182, GWHGAORA054791, GWHGAORA036291, GWHGAORA000170, GWHGAORA000171,
GWHGAORA026482, GWHGAORA029166, GWHGAORA022808, GWHGAORA043250

Enzyme classification > EC_1 oxidoreductases > EC_1.10 oxidoreductase acting on diphenol or related substance as donor (171):
GWHGAORA001016 GWHGAORA045458 GWHGAORA030989 GWHGAORA010540 GWHGAORA023525 GWHGAORA055847 GWHGAORA061811 GWHGAORA023523 GWHGAORA034210 GWHGAORA000227 GWHGAORA017721 GWHGAORA049002 GWHGAORA030990 GWHGAORA000251 GWHGAORA006969 GWHGAORA001019 GWHGAORA034255 GWHGAORA041693 GWHGAORA000257 GWHGAORA065367 GWHGAORA064242 GWHGAORA007496 GWHGAORA010498 GWHGAORA056802 GWHGAORA023524
GWHGAORA013108 GWHGAORA053229 GWHGAORA025289 GWHGAORA025288 GWHGAORA034161 GWHGAORA060739 GWHGAORA063809 GWHGAORA000268 GWHGAORA000212 GWHGAORA023535 GWHGAORA000265 GWHGAORA043280 GWHGAORA023536 GWHGAORA008284 GWHGAORA023527 GWHGAORA003185 GWHGAORA022783 GWHGAORA053980 GWHGAORA033386 GWHGAORA043332 GWHGAORA000228 GWHGAORA013779 GWHGAORA000215 GWHGAORA013778 GWHGAORA011415
GWHGAORA001015 GWHGAORA034254 GWHGAORA043285 GWHGAORA000263 GWHGAORA056801 GWHGAORA000269 GWHGAORA000935 GWHGAORA000922 GWHGAORA000222 GWHGAORA000247 GWHGAORA012155 GWHGAORA000266 GWHGAORA061624 GWHGAORA010522 GWHGAORA018601 GWHGAORA043279 GWHGAORA000254 GWHGAORA038175 GWHGAORA038316 GWHGAORA055996 GWHGAORA045459 GWHGAORA045415 GWHGAORA064321 GWHGAORA033382 GWHGAORA059673
GWHGAORA028530 GWHGAORA002232 GWHGAORA013780 GWHGAORA059676 GWHGAORA064323 GWHGAORA041675 GWHGAORA025290 GWHGAORA000218 GWHGAORA045457 GWHGAORA063902 GWHGAORA050985 GWHGAORA057747 GWHGAORA009660 GWHGAORA027568 GWHGAORA000252 GWHGAORA000232 GWHGAORA030916 GWHGAORA000211 GWHGAORA033384 GWHGAORA008286 GWHGAORA000933 GWHGAORA031125 GWHGAORA039772 GWHGAORA041520 GWHGAORA032548
GWHGAORA064896 GWHGAORA013124 GWHGAORA030951 GWHGAORA043286 GWHGAORA040740 GWHGAORA004848 GWHGAORA024216 GWHGAORA034278 GWHGAORA000213 GWHGAORA030952 GWHGAORA000255 GWHGAORA049284 GWHGAORA022812 GWHGAORA024249 GWHGAORA043277 GWHGAORA043275 GWHGAORA000256 GWHGAORA056803 GWHGAORA036157 GWHGAORA000262 GWHGAORA034162 GWHGAORA050984 GWHGAORA000937 GWHGAORA001041 GWHGAORA060740
GWHGAORA000216 GWHGAORA027411 GWHGAORA063277 GWHGAORA045310 GWHGAORA018562 GWHGAORA000224 GWHGAORA055655 GWHGAORA000260 GWHGAORA000261 GWHGAORA004859 GWHGAORA004860 GWHGAORA011407 GWHGAORA030917 GWHGAORA000253 GWHGAORA031182 GWHGAORA000221 GWHGAORA030991 GWHGAORA034277 GWHGAORA045253 GWHGAORA027228 GWHGAORA043291 GWHGAORA028810 GWHGAORA000934 GWHGAORA000244 GWHGAORA028811
GWHGAORA000240 GWHGAORA032307 GWHGAORA043276 GWHGAORA041682 GWHGAORA030950 GWHGAORA029101 GWHGAORA004849 GWHGAORA034209 GWHGAORA004862 GWHGAORA000258 GWHGAORA003354 GWHGAORA030918 GWHGAORA000225 GWHGAORA063808 GWHGAORA038155 GWHGAORA037834 GWHGAORA052054 GWHGAORA000264 GWHGAORA057366 GWHGAORA044062 GWHGAORA000248

Enzyme classification > EC_1 oxidoreductases > EC_1.11 oxidoreductase acting on peroxide as acceptor (1):
GWHGAORA023907

Enzyme classification > EC_1 oxidoreductases > EC_1.13 oxidoreductase acting on single donor with incorporation of molecular oxygen (oxygenase) (31):
GWHGAORA000813 GWHGAORA000814 GWHGAORA000815 GWHGAORA000880 GWHGAORA000882 GWHGAORA000883 GWHGAORA002486 GWHGAORA004316 GWHGAORA010077 GWHGAORA017804 GWHGAORA019307 GWHGAORA019308 GWHGAORA022793 GWHGAORA022794 GWHGAORA022820 GWHGAORA029497 GWHGAORA030622 GWHGAORA030623 GWHGAORA030624 GWHGAORA030645 GWHGAORA037495 GWHGAORA039249 GWHGAORA043351 GWHGAORA045754 GWHGAORA045755
GWHGAORA045782 GWHGAORA045783 GWHGAORA051334 GWHGAORA051335 GWHGAORA054761 GWHGAORA062096

Enzyme classification > EC_1 oxidoreductases > EC_1.14 oxidoreductase acting on paired donor with incorporation or reduction of molecular oxygen (1018):
GWHGAORA035469 GWHGAORA035441 GWHGAORA002377 GWHGAORA045654 GWHGAORA052824 GWHGAORA049697 GWHGAORA006936 GWHGAORA008241 GWHGAORA021798 GWHGAORA043597 GWHGAORA014858 GWHGAORA034270 GWHGAORA062723 GWHGAORA005154 GWHGAORA014895 GWHGAORA056609 GWHGAORA015632 GWHGAORA015623 GWHGAORA050249 GWHGAORA010504 GWHGAORA043564 GWHGAORA000197 GWHGAORA064197 GWHGAORA046206 GWHGAORA017261
GWHGAORA001324 GWHGAORA047753 GWHGAORA052014 GWHGAORA032344 GWHGAORA014270 GWHGAORA026206 GWHGAORA034306 GWHGAORA028650 GWHGAORA009594 GWHGAORA013659 GWHGAORA001912 GWHGAORA048845 GWHGAORA044028 GWHGAORA040678 GWHGAORA052991 GWHGAORA035237 GWHGAORA036592 GWHGAORA037236 GWHGAORA059245 GWHGAORA042835 GWHGAORA018038 GWHGAORA062055 GWHGAORA018874 GWHGAORA053386 GWHGAORA062361
GWHGAORA007998 GWHGAORA041766 GWHGAORA008194 GWHGAORA026173 GWHGAORA005207 GWHGAORA055921 GWHGAORA064241 GWHGAORA044015 GWHGAORA052018 GWHGAORA006181 GWHGAORA044018 GWHGAORA026039 GWHGAORA009490 GWHGAORA006938 GWHGAORA053397 GWHGAORA019707 GWHGAORA013913 GWHGAORA017160 GWHGAORA020575 GWHGAORA056055 GWHGAORA053383 GWHGAORA046285 GWHGAORA034268 GWHGAORA008967 GWHGAORA055894
GWHGAORA047311 GWHGAORA054009 GWHGAORA041329 GWHGAORA060860 GWHGAORA058642 GWHGAORA018594 GWHGAORA035048 GWHGAORA001622 GWHGAORA064256 GWHGAORA005543 GWHGAORA001618 GWHGAORA065303 GWHGAORA007225 GWHGAORA019582 GWHGAORA057441 GWHGAORA048977 GWHGAORA005450 GWHGAORA057076 GWHGAORA063342 GWHGAORA046519 GWHGAORA028064 GWHGAORA002925 GWHGAORA006527 GWHGAORA008494 GWHGAORA000716
GWHGAORA026778 GWHGAORA009007 GWHGAORA035820 GWHGAORA051839 GWHGAORA050853 GWHGAORA057374 GWHGAORA029031 GWHGAORA061299 GWHGAORA060014 GWHGAORA030589 GWHGAORA031254 GWHGAORA001940 GWHGAORA058855 GWHGAORA028301 GWHGAORA012439 GWHGAORA021797 GWHGAORA053299 GWHGAORA034968 GWHGAORA023371 GWHGAORA008399 GWHGAORA026784 GWHGAORA033371 GWHGAORA040681 GWHGAORA056387 GWHGAORA002404
GWHGAORA051989 GWHGAORA009140 GWHGAORA058602 GWHGAORA000707 GWHGAORA054381 GWHGAORA032340 GWHGAORA033372 GWHGAORA027667 GWHGAORA016610 GWHGAORA002252 GWHGAORA034272 GWHGAORA009058 GWHGAORA027477 GWHGAORA006186 GWHGAORA056023 GWHGAORA052426 GWHGAORA032338 GWHGAORA047310 GWHGAORA049690 GWHGAORA062215 GWHGAORA027971 GWHGAORA025802 GWHGAORA061606 GWHGAORA028349 GWHGAORA027685
GWHGAORA012578 GWHGAORA046537 GWHGAORA054355 GWHGAORA054318 GWHGAORA012249 GWHGAORA063573 GWHGAORA042116 GWHGAORA029847 GWHGAORA060219 GWHGAORA059689 GWHGAORA049281 GWHGAORA023215 GWHGAORA049691 GWHGAORA064279 GWHGAORA044020 GWHGAORA044496 GWHGAORA040683 GWHGAORA037378 GWHGAORA035588 GWHGAORA020572 GWHGAORA056627 GWHGAORA042235 GWHGAORA040532 GWHGAORA006836 GWHGAORA050120
GWHGAORA062212 GWHGAORA022042 GWHGAORA044013 GWHGAORA013960 GWHGAORA026174 GWHGAORA001196 GWHGAORA047755 GWHGAORA058599 GWHGAORA002250 GWHGAORA009008 GWHGAORA009097 GWHGAORA027884 GWHGAORA057964 GWHGAORA058413 GWHGAORA002226 GWHGAORA011151 GWHGAORA016118 GWHGAORA062216 GWHGAORA012916 GWHGAORA032337 GWHGAORA050687 GWHGAORA003569 GWHGAORA040677 GWHGAORA053384 GWHGAORA034977
GWHGAORA056303 GWHGAORA011187 GWHGAORA027389 GWHGAORA058910 GWHGAORA010135 GWHGAORA041534 GWHGAORA053304 GWHGAORA027680 GWHGAORA039515 GWHGAORA053287 GWHGAORA035190 GWHGAORA028297 GWHGAORA023151 GWHGAORA022383 GWHGAORA000719 GWHGAORA035510 GWHGAORA043475 GWHGAORA017356 GWHGAORA038076 GWHGAORA033896 GWHGAORA039103 GWHGAORA013763 GWHGAORA015678 GWHGAORA002336 GWHGAORA059269
GWHGAORA010502 GWHGAORA017572 GWHGAORA018699 GWHGAORA046905 GWHGAORA034969 GWHGAORA059026 GWHGAORA021389 GWHGAORA002180 GWHGAORA021780 GWHGAORA013965 GWHGAORA033581 GWHGAORA013831 GWHGAORA014810 GWHGAORA033398 GWHGAORA010780 GWHGAORA023394 GWHGAORA042461 GWHGAORA036003 GWHGAORA041588 GWHGAORA001316 GWHGAORA027683 GWHGAORA021066 GWHGAORA006935 GWHGAORA053513 GWHGAORA000701
GWHGAORA002147 GWHGAORA014272 GWHGAORA062072 GWHGAORA014075 GWHGAORA023358 GWHGAORA052566 GWHGAORA053084 GWHGAORA062747 GWHGAORA024233 GWHGAORA047234 GWHGAORA047174 GWHGAORA029614 GWHGAORA057995 GWHGAORA051927 GWHGAORA010484 GWHGAORA053070 GWHGAORA027649 GWHGAORA052015 GWHGAORA051738 GWHGAORA032890 GWHGAORA027686 GWHGAORA046284 GWHGAORA056109 GWHGAORA006829 GWHGAORA001208
GWHGAORA053399 GWHGAORA017135 GWHGAORA062741 GWHGAORA040000 GWHGAORA036588 GWHGAORA037063 GWHGAORA001096 GWHGAORA017546 GWHGAORA022647 GWHGAORA062057 GWHGAORA062746 GWHGAORA018611 GWHGAORA013961 GWHGAORA050246 GWHGAORA037164 GWHGAORA037483 GWHGAORA013963 GWHGAORA008968 GWHGAORA034971 GWHGAORA030094 GWHGAORA049695 GWHGAORA009997 GWHGAORA025897 GWHGAORA000426 GWHGAORA042603
GWHGAORA008695 GWHGAORA053826 GWHGAORA042688 GWHGAORA034307 GWHGAORA002225 GWHGAORA064379 GWHGAORA008559 GWHGAORA017138 GWHGAORA033579 GWHGAORA057125 GWHGAORA028046 GWHGAORA038540 GWHGAORA007479 GWHGAORA053393 GWHGAORA028642 GWHGAORA015631 GWHGAORA002264 GWHGAORA044040 GWHGAORA013152 GWHGAORA040279 GWHGAORA029509 GWHGAORA040679 GWHGAORA012258 GWHGAORA014285 GWHGAORA053389
GWHGAORA051533 GWHGAORA064810 GWHGAORA008008 GWHGAORA014036 GWHGAORA022208 GWHGAORA013337 GWHGAORA054425 GWHGAORA049891 GWHGAORA030093 GWHGAORA009211 GWHGAORA036558 GWHGAORA023342 GWHGAORA034972 GWHGAORA056051 GWHGAORA000724 GWHGAORA041062 GWHGAORA032336 GWHGAORA037230 GWHGAORA016907 GWHGAORA024531 GWHGAORA002263 GWHGAORA050190 GWHGAORA033583 GWHGAORA018378 GWHGAORA019923
GWHGAORA032343 GWHGAORA017050 GWHGAORA024265 GWHGAORA039172 GWHGAORA029457 GWHGAORA028298 GWHGAORA027979 GWHGAORA010876 GWHGAORA037166 GWHGAORA058637 GWHGAORA036005 GWHGAORA048972 GWHGAORA015642 GWHGAORA045275 GWHGAORA052826 GWHGAORA062070 GWHGAORA035271 GWHGAORA027881 GWHGAORA044530 GWHGAORA024870 GWHGAORA029346 GWHGAORA032341 GWHGAORA014348 GWHGAORA044023 GWHGAORA018637
GWHGAORA047377 GWHGAORA042585 GWHGAORA017865 GWHGAORA004257 GWHGAORA030876 GWHGAORA062213 GWHGAORA056108 GWHGAORA036419 GWHGAORA063352 GWHGAORA043288 GWHGAORA010480 GWHGAORA008009 GWHGAORA018682 GWHGAORA046740 GWHGAORA018592 GWHGAORA019711 GWHGAORA051943 GWHGAORA053083 GWHGAORA018614 GWHGAORA032331 GWHGAORA045348 GWHGAORA046739 GWHGAORA000720 GWHGAORA026134 GWHGAORA003568
GWHGAORA040239 GWHGAORA018684 GWHGAORA014193 GWHGAORA001139 GWHGAORA015677 GWHGAORA008964 GWHGAORA027625 GWHGAORA001619 GWHGAORA058600 GWHGAORA058593 GWHGAORA040658 GWHGAORA029017 GWHGAORA048109 GWHGAORA001195 GWHGAORA044014 GWHGAORA058615 GWHGAORA064676 GWHGAORA062214 GWHGAORA018873 GWHGAORA046546 GWHGAORA020489 GWHGAORA018114 GWHGAORA013511 GWHGAORA018052 GWHGAORA013964
GWHGAORA050849 GWHGAORA050852 GWHGAORA063341 GWHGAORA003130 GWHGAORA015820 GWHGAORA064079 GWHGAORA024790 GWHGAORA017200 GWHGAORA018596 GWHGAORA062724 GWHGAORA053154 GWHGAORA029460 GWHGAORA032334 GWHGAORA050197 GWHGAORA027882 GWHGAORA040175 GWHGAORA007999 GWHGAORA024712 GWHGAORA005989 GWHGAORA055819 GWHGAORA044019 GWHGAORA023748 GWHGAORA010134 GWHGAORA018636 GWHGAORA037167
GWHGAORA019162 GWHGAORA047289 GWHGAORA045183 GWHGAORA034298 GWHGAORA016629 GWHGAORA057477 GWHGAORA006831 GWHGAORA035742 GWHGAORA027617 GWHGAORA053380 GWHGAORA058053 GWHGAORA028607 GWHGAORA062024 GWHGAORA044024 GWHGAORA042679 GWHGAORA040240 GWHGAORA001097 GWHGAORA064624 GWHGAORA044016 GWHGAORA010534 GWHGAORA041069 GWHGAORA027595 GWHGAORA044025 GWHGAORA041784 GWHGAORA019710
GWHGAORA064382 GWHGAORA040684 GWHGAORA036708 GWHGAORA056037 GWHGAORA013966 GWHGAORA008010 GWHGAORA035440 GWHGAORA018116 GWHGAORA020577 GWHGAORA012561 GWHGAORA054383 GWHGAORA021799 GWHGAORA001148 GWHGAORA001879 GWHGAORA043484 GWHGAORA016043 GWHGAORA017584 GWHGAORA000702 GWHGAORA035217 GWHGAORA037406 GWHGAORA029448 GWHGAORA006189 GWHGAORA051910 GWHGAORA004163 GWHGAORA001313
GWHGAORA040277 GWHGAORA036244 GWHGAORA021353 GWHGAORA040680 GWHGAORA019709 GWHGAORA031256 GWHGAORA014350 GWHGAORA050245 GWHGAORA059625 GWHGAORA027612 GWHGAORA007185 GWHGAORA051858 GWHGAORA037246 GWHGAORA063531 GWHGAORA051745 GWHGAORA062525 GWHGAORA055302 GWHGAORA041513 GWHGAORA056334 GWHGAORA043397 GWHGAORA010359 GWHGAORA022380 GWHGAORA034299 GWHGAORA052208 GWHGAORA047578
GWHGAORA029872 GWHGAORA001416 GWHGAORA018391 GWHGAORA061251 GWHGAORA053385 GWHGAORA000706 GWHGAORA041517 GWHGAORA002153 GWHGAORA006832 GWHGAORA045181 GWHGAORA015624 GWHGAORA062210 GWHGAORA046531 GWHGAORA053361 GWHGAORA004136 GWHGAORA040651 GWHGAORA048842 GWHGAORA011142 GWHGAORA035842 GWHGAORA062725 GWHGAORA017014 GWHGAORA023341 GWHGAORA063908 GWHGAORA041013 GWHGAORA000976
GWHGAORA062211 GWHGAORA034260 GWHGAORA027941 GWHGAORA018610 GWHGAORA027615 GWHGAORA028656 GWHGAORA028300 GWHGAORA035442 GWHGAORA010114 GWHGAORA044011 GWHGAORA032332 GWHGAORA023514 GWHGAORA044528 GWHGAORA012563 GWHGAORA064045 GWHGAORA015633 GWHGAORA051523 GWHGAORA037997 GWHGAORA035051 GWHGAORA049689 GWHGAORA015622 GWHGAORA017922 GWHGAORA053039 GWHGAORA008966 GWHGAORA001911
GWHGAORA007450 GWHGAORA057122 GWHGAORA057128 GWHGAORA017201 GWHGAORA020573 GWHGAORA054423 GWHGAORA051846 GWHGAORA008337 GWHGAORA062701 GWHGAORA058614 GWHGAORA044705 GWHGAORA013467 GWHGAORA039189 GWHGAORA011641 GWHGAORA047579 GWHGAORA044022 GWHGAORA024656 GWHGAORA028130 GWHGAORA035907 GWHGAORA023328 GWHGAORA053362 GWHGAORA056304 GWHGAORA034308 GWHGAORA017849 GWHGAORA006184
GWHGAORA034266 GWHGAORA042968 GWHGAORA064440 GWHGAORA034257 GWHGAORA018859 GWHGAORA056053 GWHGAORA056306 GWHGAORA017560 GWHGAORA026204 GWHGAORA010757 GWHGAORA034267 GWHGAORA029350 GWHGAORA005167 GWHGAORA035583 GWHGAORA051532 GWHGAORA043349 GWHGAORA047226 GWHGAORA009193 GWHGAORA047756 GWHGAORA055820 GWHGAORA064955 GWHGAORA058535 GWHGAORA047856 GWHGAORA021784 GWHGAORA037759
GWHGAORA002146 GWHGAORA036358 GWHGAORA029506 GWHGAORA036625 GWHGAORA027687 GWHGAORA056302 GWHGAORA022382 GWHGAORA018612 GWHGAORA012460 GWHGAORA052016 GWHGAORA042834 GWHGAORA064956 GWHGAORA018683 GWHGAORA056293 GWHGAORA056111 GWHGAORA034262 GWHGAORA059922 GWHGAORA027880 GWHGAORA048975 GWHGAORA055797 GWHGAORA028618 GWHGAORA029846 GWHGAORA013150 GWHGAORA046738 GWHGAORA022019
GWHGAORA051942 GWHGAORA021689 GWHGAORA034269 GWHGAORA045824 GWHGAORA057132 GWHGAORA058592 GWHGAORA001312 GWHGAORA013962 GWHGAORA022381 GWHGAORA036378 GWHGAORA018390 GWHGAORA002228 GWHGAORA052517 GWHGAORA001914 GWHGAORA035821 GWHGAORA008965 GWHGAORA001144 GWHGAORA036250 GWHGAORA020886 GWHGAORA057133 GWHGAORA002227 GWHGAORA058647 GWHGAORA053400 GWHGAORA040653 GWHGAORA011640
GWHGAORA055118 GWHGAORA052825 GWHGAORA055105 GWHGAORA049892 GWHGAORA029093 GWHGAORA041025 GWHGAORA010805 GWHGAORA031947 GWHGAORA051739 GWHGAORA034271 GWHGAORA048344 GWHGAORA053069 GWHGAORA055615 GWHGAORA042396 GWHGAORA013912 GWHGAORA061362 GWHGAORA047757 GWHGAORA029349 GWHGAORA060109 GWHGAORA016435 GWHGAORA035138 GWHGAORA036014 GWHGAORA053625 GWHGAORA028044 GWHGAORA054354
GWHGAORA019051 GWHGAORA033877 GWHGAORA056056 GWHGAORA000230 GWHGAORA053855 GWHGAORA044029 GWHGAORA014271 GWHGAORA006835 GWHGAORA050538 GWHGAORA056084 GWHGAORA009469 GWHGAORA018778 GWHGAORA015621 GWHGAORA049893 GWHGAORA007996 GWHGAORA005796 GWHGAORA013059 GWHGAORA013911 GWHGAORA063556 GWHGAORA023361 GWHGAORA010928 GWHGAORA001207 GWHGAORA043424 GWHGAORA018029 GWHGAORA041070
GWHGAORA022567 GWHGAORA052748 GWHGAORA015630 GWHGAORA027596 GWHGAORA040686 GWHGAORA051564 GWHGAORA035050 GWHGAORA065274 GWHGAORA013830 GWHGAORA045182 GWHGAORA037906 GWHGAORA029456 GWHGAORA012464 GWHGAORA022569 GWHGAORA000715 GWHGAORA029353 GWHGAORA056349 GWHGAORA019712 GWHGAORA034973 GWHGAORA017136 GWHGAORA035859 GWHGAORA034305 GWHGAORA049488 GWHGAORA046737 GWHGAORA006908
GWHGAORA006345 GWHGAORA010527 GWHGAORA017238 GWHGAORA027920 GWHGAORA006088 GWHGAORA050241 GWHGAORA039540 GWHGAORA020576 GWHGAORA035900 GWHGAORA042349 GWHGAORA010193 GWHGAORA042640 GWHGAORA024179 GWHGAORA024574 GWHGAORA053364 GWHGAORA028047 GWHGAORA004242 GWHGAORA029924 GWHGAORA025829 GWHGAORA041519 GWHGAORA009231 GWHGAORA017532 GWHGAORA008733 GWHGAORA056063 GWHGAORA006934
GWHGAORA020621 GWHGAORA064247 GWHGAORA016430 GWHGAORA009099 GWHGAORA031638 GWHGAORA035383 GWHGAORA026168 GWHGAORA000242 GWHGAORA047172 GWHGAORA012458 GWHGAORA010929 GWHGAORA056022 GWHGAORA054105 GWHGAORA005656 GWHGAORA061492 GWHGAORA033383 GWHGAORA065174 GWHGAORA006190 GWHGAORA002666 GWHGAORA041063 GWHGAORA004268 GWHGAORA041586 GWHGAORA036624 GWHGAORA058536 GWHGAORA017388
GWHGAORA039907 GWHGAORA034261 GWHGAORA039909 GWHGAORA042681 GWHGAORA010115 GWHGAORA033895 GWHGAORA003039 GWHGAORA050243 GWHGAORA053390 GWHGAORA029756 GWHGAORA044021 GWHGAORA050982 GWHGAORA056102 GWHGAORA032891 GWHGAORA035511 GWHGAORA032335 GWHGAORA053854 GWHGAORA050242 GWHGAORA056065 GWHGAORA046246 GWHGAORA056382 GWHGAORA060886 GWHGAORA028594 GWHGAORA021349 GWHGAORA031255
GWHGAORA064098 GWHGAORA013353 GWHGAORA036247 GWHGAORA049696 GWHGAORA063891 GWHGAORA007466 GWHGAORA048350 GWHGAORA016261 GWHGAORA005654 GWHGAORA031074 GWHGAORA040687 GWHGAORA044159 GWHGAORA041501 GWHGAORA001623 GWHGAORA018115 GWHGAORA020619 GWHGAORA000717 GWHGAORA031073 GWHGAORA050248 GWHGAORA064500 GWHGAORA008034 GWHGAORA050850 GWHGAORA013910 GWHGAORA007458 GWHGAORA000196
GWHGAORA032339 GWHGAORA032345 GWHGAORA060108 GWHGAORA035169 GWHGAORA046560 GWHGAORA046464 GWHGAORA023372 GWHGAORA013900 GWHGAORA050686 GWHGAORA056307 GWHGAORA002917 GWHGAORA021777 GWHGAORA028120 GWHGAORA018800 GWHGAORA064673 GWHGAORA004452 GWHGAORA008742 GWHGAORA007449 GWHGAORA027614 GWHGAORA040493 GWHGAORA021778 GWHGAORA017245 GWHGAORA053391 GWHGAORA053026 GWHGAORA018613
GWHGAORA021690 GWHGAORA044027 GWHGAORA058603 GWHGAORA035679 GWHGAORA020571 GWHGAORA011270 GWHGAORA036267 GWHGAORA048609 GWHGAORA058519 GWHGAORA004227 GWHGAORA042589 GWHGAORA028065 GWHGAORA009695 GWHGAORA000711 GWHGAORA027972 GWHGAORA006182 GWHGAORA018700 GWHGAORA012812 GWHGAORA045492 GWHGAORA028641 GWHGAORA030578 GWHGAORA008688 GWHGAORA048846 GWHGAORA047189 GWHGAORA017020
GWHGAORA028114 GWHGAORA014108 GWHGAORA008400 GWHGAORA033901 GWHGAORA056373 GWHGAORA008176 GWHGAORA060111 GWHGAORA040657 GWHGAORA033935 GWHGAORA026184 GWHGAORA018774 GWHGAORA041536 GWHGAORA049490 GWHGAORA053038 GWHGAORA056107 GWHGAORA032342 GWHGAORA000725 GWHGAORA044010 GWHGAORA053839 GWHGAORA013981 GWHGAORA042984 GWHGAORA056052 GWHGAORA015643 GWHGAORA021732 GWHGAORA027192
GWHGAORA035869 GWHGAORA019282 GWHGAORA051441 GWHGAORA017161 GWHGAORA058605 GWHGAORA058638 GWHGAORA004977 GWHGAORA047752 GWHGAORA021092 GWHGAORA023080 GWHGAORA044930 GWHGAORA044012 GWHGAORA051928 GWHGAORA028096 GWHGAORA005452 GWHGAORA054054 GWHGAORA021386 GWHGAORA053381 GWHGAORA061992 GWHGAORA057463 GWHGAORA001154 GWHGAORA018389 GWHGAORA001230 GWHGAORA051562 GWHGAORA053392
GWHGAORA035819 GWHGAORA058616 GWHGAORA050240 GWHGAORA018595 GWHGAORA023764 GWHGAORA013080 GWHGAORA035587 GWHGAORA010136 GWHGAORA017139 GWHGAORA057123 GWHGAORA061968 GWHGAORA058643 GWHGAORA050987 GWHGAORA062748 GWHGAORA007966 GWHGAORA042680 GWHGAORA052017 GWHGAORA044183 GWHGAORA029449 GWHGAORA058144 GWHGAORA062217 GWHGAORA020918 GWHGAORA037317 GWHGAORA038214 GWHGAORA057131
GWHGAORA055117 GWHGAORA029354 GWHGAORA000723 GWHGAORA017862 GWHGAORA002766 GWHGAORA050848 GWHGAORA029347 GWHGAORA001461 GWHGAORA027530 GWHGAORA005490 GWHGAORA029767 GWHGAORA062484 GWHGAORA053398 GWHGAORA057939 GWHGAORA035839 GWHGAORA043852 GWHGAORA011677 GWHGAORA030191 GWHGAORA015267 GWHGAORA021100 GWHGAORA020570 GWHGAORA026185 GWHGAORA012529 GWHGAORA040656 GWHGAORA057955
GWHGAORA028299 GWHGAORA051358 GWHGAORA020574 GWHGAORA050239 GWHGAORA058594 GWHGAORA036356 GWHGAORA020885 GWHGAORA061255 GWHGAORA000055 GWHGAORA005988 GWHGAORA011662 GWHGAORA036170 GWHGAORA013091 GWHGAORA006907 GWHGAORA001310 GWHGAORA039310 GWHGAORA003347 GWHGAORA005488

Enzyme classification > EC_1 oxidoreductases > EC_1.17 oxidoreductase acting on CH or CH2 group (8):
GWHGAORA002593, GWHGAORA014633, GWHGAORA024986, GWHGAORA037543, GWHGAORA053443, GWHGAORA060408, GWHGAORA060431, GWHGAORA065101

Enzyme classification > EC_1 oxidoreductases > EC_1.18 oxidoreductase acting on iron-sulfur protein as donor (6):
- GWHGAORA009964
- GWHGAORA019845
- GWHGAORA019875
- GWHGAORA024248
- GWHGAORA046663
- GWHGAORA050689

Enzyme classification > EC_1 oxidoreductases > EC_1.2 oxidoreductase acting on aldehyde or oxo group of donor (20):
GWHGAORA005233, GWHGAORA011027, GWHGAORA011171, GWHGAORA018525, GWHGAORA022016, GWHGAORA024295, GWHGAORA024325, GWHGAORA029162, GWHGAORA029175, GWHGAORA029640, GWHGAORA035660, GWHGAORA040353, GWHGAORA042652, GWHGAORA050025, GWHGAORA058545, GWHGAORA059713, GWHGAORA060017, GWHGAORA060608, GWHGAORA062488, GWHGAORA065173

Enzyme classification > EC_1 oxidoreductases > EC_1.3 oxidoreductase acting on CH-CH group of donor (127):
GWHGAORA011489, GWHGAORA046747, GWHGAORA039951, GWHGAORA053106, GWHGAORA041723, GWHGAORA058860, GWHGAORA024950, GWHGAORA058889, GWHGAORA041417, GWHGAORA005075, GWHGAORA017728, GWHGAORA011491, GWHGAORA022467, GWHGAORA033247, GWHGAORA053103, GWHGAORA033244, GWHGAORA038699, GWHGAORA004808, GWHGAORA041447, GWHGAORA016811, GWHGAORA053104, GWHGAORA052807, GWHGAORA056920, GWHGAORA005077, GWHGAORA022853,
GWHGAORA040553, GWHGAORA016813, GWHGAORA000735, GWHGAORA002352, GWHGAORA016801, GWHGAORA065200, GWHGAORA039952, GWHGAORA039950, GWHGAORA063941, GWHGAORA005074, GWHGAORA001157, GWHGAORA010120, GWHGAORA063944, GWHGAORA043602, GWHGAORA025657, GWHGAORA037954, GWHGAORA063943, GWHGAORA007901, GWHGAORA005076, GWHGAORA062139, GWHGAORA000656, GWHGAORA061210, GWHGAORA010141, GWHGAORA016802, GWHGAORA005985,
GWHGAORA007902, GWHGAORA025671, GWHGAORA061770, GWHGAORA041726, GWHGAORA041727, GWHGAORA022851, GWHGAORA042561, GWHGAORA041724, GWHGAORA016837, GWHGAORA063940, GWHGAORA004715, GWHGAORA030654, GWHGAORA054048, GWHGAORA061771, GWHGAORA005120, GWHGAORA005117, GWHGAORA047870, GWHGAORA053105, GWHGAORA002738, GWHGAORA041725, GWHGAORA002563, GWHGAORA032397, GWHGAORA052800, GWHGAORA047871, GWHGAORA052535,
GWHGAORA037291, GWHGAORA033632, GWHGAORA016810, GWHGAORA045771, GWHGAORA025656, GWHGAORA012339, GWHGAORA061772, GWHGAORA038678, GWHGAORA033251, GWHGAORA022855, GWHGAORA063942, GWHGAORA000663, GWHGAORA007900, GWHGAORA061124, GWHGAORA022459, GWHGAORA054098, GWHGAORA060387, GWHGAORA029600, GWHGAORA022852, GWHGAORA013777, GWHGAORA061774, GWHGAORA037507, GWHGAORA003562, GWHGAORA039953, GWHGAORA016808,
GWHGAORA000682, GWHGAORA063946, GWHGAORA047872, GWHGAORA039723, GWHGAORA016809, GWHGAORA005118, GWHGAORA042558, GWHGAORA000681, GWHGAORA033254, GWHGAORA030638, GWHGAORA015873, GWHGAORA005119, GWHGAORA000664, GWHGAORA028313, GWHGAORA000741, GWHGAORA024036, GWHGAORA033246, GWHGAORA033245, GWHGAORA033248, GWHGAORA013775, GWHGAORA046749, GWHGAORA034388, GWHGAORA025670, GWHGAORA022771, GWHGAORA059448,
GWHGAORA033191, GWHGAORA041770

Enzyme classification > EC_1 oxidoreductases > EC_1.4 oxidoreductase acting on CH-NH2 group of donor (9):
GWHGAORA059660 GWHGAORA017839 GWHGAORA062031 GWHGAORA052579 GWHGAORA062023 GWHGAORA007354 GWHGAORA024207 GWHGAORA048439 GWHGAORA022605

Enzyme classification > EC_1 oxidoreductases > EC_1.5 oxidoreductase acting on CH-NH group of donor (4):
- GWHGAORA002193
- GWHGAORA017805
- GWHGAORA028258
- GWHGAORA052567

Enzyme classification > EC_1 oxidoreductases > EC_1.6 oxidoreductase acting on NADH or NADPH (4):
GWHGAORA010690, GWHGAORA041144, GWHGAORA031574, GWHGAORA033802

Enzyme classification > EC_1 oxidoreductases > EC_1.7 oxidoreductase acting on other nitrogenous compound as donor (1):
GWHGAORA025393

Enzyme classification > EC_1 oxidoreductases > EC_1.8 oxidoreductase acting on sulfur group of donor (5):
- GWHGAORA017149
- GWHGAORA017175
- GWHGAORA022558
- GWHGAORA042788
- GWHGAORA053419
